Grn
Organism: Mus musculus (translated from human by orthology)
Identifier: H3BLC9

Regulation collected from pathway and interaction resources:
Cdk9 (Cyclin-dependent kinase 9) acts on Grn [HPRD, PhosphoPoint; PMID 12588988]
Elane (Neutrophil elastase) activates Grn [HPRD, Wang; PMID 12526812]
Prkcb (Protein kinase C beta type) acts on Grn [PhosphoSite, iPTMnet; PMID 26005049]
Binding partners, no direction known: Atn1 [HPRD, SPIKE; PMID 16713569]; Ccdc33 [HINT, HuRI; PMID 25910212]; Ccnt1 [HPRD, SPIKE; PMID 12588988, 16713569]; Cftr [HINT, SPIKE; PMID 17110338, 26618866, 29924966, 17145710]; Dlk1 [HPRD, SPIKE; PMID 11846389, 16713569]; Ecm1 [HINT, HuRI; PMID 19275936]; Fam131c [HPRD, IntAct, SPIKE; PMID 16189514, 32814053, 17145710]; Fam76b [HuRI, IntAct; PMID 32296183, 32814053]; Glrx3 [HINT, IntAct; PMID 25910212, 21516116, 25416956, 29892012, 31515488]; Gne [HuRI, IntAct; PMID 32296183, 32814053]; Hk3 [HPRD, SPIKE; PMID 11068878, 16713569]; Hoxa1 [HINT, HPRD, HuRI, IntAct, SPIKE; PMID 25910212, 16189514, 21653829, 25416956, 31515488, 32296183, 32814053, 16713569]; Hspg2 [HINT, HPRD, Lit-BM-17, SPIKE; PMID 12900424, 19422911, 16713569]; Krtap26-1 [HINT, IntAct; PMID 25910212, 25416956, 31515488]; Nlk [HINT, IntAct; PMID 25910212, 25416956, 31515488]; Nufip2 [HuRI, IntAct; PMID 21653829, 32296183, 32814053]; Otx1 [HINT, HuRI, IntAct; PMID 25910212, 25416956, 31515488, 32296183]; P4hb [HINT, HuRI, IntAct; PMID 26370502, 32296183]; Psap [HINT, IntAct; PMID 26370502, 33961781]; Sgta [HINT, IntAct; PMID 25910212, 25416956, 31515488]; Slpi [HPRD, InnateDB, SPIKE; PMID 12526812, 16713569]; Smad9 [HPRD, SPIKE; PMID 15231748, 16713569]; Top3b [HPRD, SPIKE; PMID 11549288, 16713569]